# Polyamine metabolism > spermidine biosynthesis

Organism: Physcomitrium patens
Source: MapMan bin assignment (PLAZA 5.0)

Polyamine metabolism > spermidine biosynthesis > S-adenosyl methionine decarboxylase (6):
- LOC112273469 (S-adenosylmethionine decarboxylase proenzyme)
- LOC112292569 (S-adenosylmethionine decarboxylase proenzyme)
- LOC112292822 (S-adenosylmethionine decarboxylase proenzyme)
- Pp3c23_21570
- Pp3c9_12070
- Pp3c9_12120

Polyamine metabolism > spermidine biosynthesis > spermidine synthase (2):
LOC112279130 LOC112294006

Polyamine metabolism > spermidine biosynthesis > thermospermine synthase (3):
- LOC112278342 (spermidine synthase 1)
- LOC112282054 (spermidine synthase 1)
- LOC112283116 (spermidine synthase 1)

Identifier: 8.2
Parent bin: Polyamine metabolism
Child terms with annotated genes: Polyamine metabolism > spermidine biosynthesis > S-adenosyl methionine decarboxylase (6); Polyamine metabolism > spermidine biosynthesis > spermidine synthase (2); Polyamine metabolism > spermidine biosynthesis > thermospermine synthase (3)
